Organism: Solanum pennellii
Source: SpennelliiCyc enzyme list, placed on PMN pathways by enzyme name (computationally predicted pathway/genome database)

Reactions in order:
1. 5-phospho-α-D-ribose 1-diphosphate + L-glutamine + H2O => 5-phospho-β-D-ribosylamine + diphosphate + L-glutamate (EC 2.4.2.14)
   enzyme: amidophosphoribosyltransferase, encoded by Sopen01g052650, Sopen01g035190
2. 5-phospho-β-D-ribosylamine + ATP + glycine => H+ + ADP + phosphate + N1-(5-phospho-β-D-ribosyl)glycinamide (EC 6.3.4.13)
   no enzyme is linked to this step in the database
3. an N10-formyltetrahydrofolate + N1-(5-phospho-β-D-ribosyl)glycinamide => a tetrahydrofolate + N2-formyl-N1-(5-phospho-β-D-ribosyl)glycinamide + H+ (EC 2.1.2.2)
   enzyme: phosphoribosylglycinamide formyltransferase, encoded by Sopen11g006890
4. ATP + N2-formyl-N1-(5-phospho-β-D-ribosyl)glycinamide + L-glutamine + H2O => H+ + L-glutamate + ADP + phosphate + 2-(formamido)-N1-(5-phospho-β-D-ribosyl)acetamidine (EC 6.3.5.3)
   enzyme: phosphoribosylformylglycinamide synthetase, encoded by Sopen01g049520, Sopen02g021650
5. ATP + 2-(formamido)-N1-(5-phospho-β-D-ribosyl)acetamidine => H+ + ADP + phosphate + 5-amino-1-(5-phospho-β-D-ribosyl)imidazole (EC 6.3.3.1)
   enzyme: phosphoribosylformylglycinamide cyclo-ligase, encoded by Sopen04g025920

Genes (6): Sopen01g052650, Sopen01g035190, Sopen11g006890, Sopen01g049520, Sopen02g021650, Sopen04g025920

The pathway described above is: 5-aminoimidazole ribonucleotide biosynthesis I

Identifier: PWY-6121
Pathway class: 5-Aminoimidazole Ribonucleotide Biosynthesis
Part of: superpathway of purine nucleotides de novo biosynthesis I
Linked pathways: glycine -> glycine biosynthesis I; 5-amino-1-(5-phospho-β-D-ribosyl)imidazole -> inosine-5'-phosphate biosynthesis I
Evidence in the reference record: experimental

Summary (from the reference record of this pathway):
5-amino-1-(5-phospho-β-D-ribosyl)imidazole (AIR) is a key intermediate in the biosynthesis of purine nocleotides and thiamine. It is synthesized from 5-phospho-α-D-ribose 1-diphosphate (PRPP) in 5 steps, catalyzed by the enzymes amidophosphoribosyl transferase, phosphoribosylamine-glycine ligase, phosphoribosylglycinamide formyltransferase, phosphoribosylformylglycinamide synthetase and phosphoribosylformylglycinamide cyclo-ligase. The pathway is highly conserved among organisms, but its regulation and the organization of the genes encoding the enzymes vary. Regulation of the pathway has been well studied in microbes such as Escherichia coli, Bacillus subtilis and Saccharomyces cerevisiae, but little is known about its regulation in higher eukaryotes [PMID 8938402]. Some organisms, such as the mycoplasmas, do not biosynthesize purine and pyrimidine bases de novo and must rely on salvage pathways [PMID 11737647].
